Gravitropism under normal or artificial gravity environments

Organism: Oryza nivara
Source: Plant Reactome R-ONI-9826798; GO: gravitropism (GO:0009630)

Inferred computationally, by protein orthology, from the curated rice pathway; names of forms and residue numbers follow that pathway's proteins.

Part of: Responses to stimuli: abiotic stimuli and stresses
Child pathways:
- Regulation of seed germination and coleoptile growth under submergence and normal gravity environment
- Root gravitropism
- Shoot gravitropism: development, growth, and architecture of shoot in response to gravity

Members (sub-pathways included) (130): ONIVA01G02600, ONIVA01G02990, ONIVA01G04350, ONIVA01G06070, ONIVA01G06760, ONIVA01G07170, ONIVA01G07410, ONIVA01G11830, ONIVA01G12160, ONIVA01G14120, ONIVA01G14150, ONIVA01G16570, ONIVA01G23910, ONIVA01G26690, ONIVA01G28510, ONIVA01G31770, ONIVA01G32920, ONIVA01G33370, ONIVA01G34270, ONIVA01G35020, ONIVA01G40720, ONIVA01G42590, ONIVA02G03100, ONIVA02G05000, ONIVA02G06380, ONIVA02G07170, ONIVA02G09340, ONIVA02G20920, ONIVA02G24080, ONIVA02G25670, ONIVA02G28330, ONIVA02G28460, ONIVA02G28960, ONIVA02G30630, ONIVA02G30790, ONIVA02G31910, ONIVA02G32130, ONIVA02G32240, ONIVA02G32790, ONIVA02G33420, ONIVA02G34790, ONIVA02G41010, ONIVA03G04000, ONIVA03G04010, ONIVA03G04400, ONIVA03G06070, ONIVA03G06860, ONIVA03G07830, ONIVA03G11590, ONIVA03G14380, ONIVA03G15730, ONIVA03G17860, ONIVA03G18440, ONIVA03G24160, ONIVA03G29420, ONIVA03G32600, ONIVA03G33050, ONIVA03G34200, ONIVA03G34930, ONIVA04G19120, ONIVA04G19230, ONIVA04G24120, ONIVA04G24880, ONIVA04G29180, ONIVA05G02030, ONIVA05G02580, ONIVA05G10010, ONIVA05G12300, ONIVA05G14090, ONIVA05G15810, ONIVA05G21150, ONIVA05G22040, ONIVA05G22280, ONIVA05G23460, ONIVA05G24550, ONIVA05G29110, ONIVA05G29740, ONIVA06G01390, ONIVA06G03230, ONIVA06G03810, ONIVA06G04720, ONIVA06G09520, ONIVA06G11650, ONIVA06G17630, ONIVA06G27630, ONIVA06G29220, ONIVA06G30620, ONIVA06G30960, ONIVA07G00730, ONIVA07G01430, ONIVA07G07390, ONIVA07G10610, ONIVA07G23440, ONIVA07G25780, ONIVA08G03760, ONIVA08G05040, ONIVA08G05260, ONIVA08G16500, ONIVA08G16720, ONIVA08G19120, ONIVA08G19780, ONIVA08G19930, ONIVA08G22140, ONIVA08G22610, ONIVA08G24370, ONIVA08G25870, ONIVA08G26770, ONIVA09G04670, ONIVA09G05410, ONIVA09G11900, ONIVA09G13950, ONIVA09G16730, ONIVA10G02000, ONIVA10G04380, ONIVA10G11480, ONIVA10G15030, ONIVA11G00720, ONIVA11G00860, ONIVA11G03370, ONIVA11G13130, ONIVA11G18010, ONIVA12G00250, ONIVA12G01160, ONIVA12G14120, ONIVA12G17870, atpE, psaA, rps19, rps2, ycf4
Oryza sativa Japonica Group genes: CPK13, CPK5, RBOHE, RBOHF